# Efferocytosis - Brucella canis ATCC 23365
KEGG pathway bcs04148
Organism: Brucella canis ATCC 23365 (Prokaryotes > Bacteria > Alphaproteobacteria > Brucella)
Genes are placed on KEGG's reference pathway by orthology. The organism may not use every step.
Class: Cellular Processes > Transport and catabolism

Genes
rocF (BCAN_B0919): arginase [K01476; EC 3.5.3.1]
ldc (BCAN_B0104): Lysine/ornithine decarboxylase [K01581; EC 4.1.1.17]
petA (BCAN_A1580): ubiquinol-cytochrome c reductase, iron-sulfur subunit [K00411; EC 7.1.1.8]
